# Clade-specific metabolism

Organism: Medicago truncatula
Source: MapMan bin assignment (PLAZA 5.0)

Clade-specific metabolism > Brassicaceae (14):
- Medtr5g090920
- Medtr1g073200
- Medtr2g009720
- Medtr3g450930
- Medtr4g052380
- Medtr1g045750
- Medtr3g450790
- Medtr3g064420
- Medtr5g083210
- Medtr4g093250
- Medtr5g090910
- Medtr2g104610
- Medtr4g011180
- Medtr4g052390

Identifier: 30
Child terms with annotated genes: Clade-specific metabolism > Brassicaceae (14)
